Ascorbate and aldarate metabolism - Staphylococcus arlettae
KEGG pathway sarl00053
Organism: Staphylococcus arlettae (Prokaryotes > Bacteria > Bacilli > Staphylococcus)
The steps and any description are KEGG's general ones. This genome's genes are matched to them by orthology.
Class: Metabolism > Carbohydrate metabolism

Reactions
  beta-D-Glucuronoside => D-Glucuronate. H2O + beta-D-Glucuronoside <=> D-Glucuronate + Alcohol (R01478, EC 3.2.1.31). Catalysed by beta-glucuronidase: uidA (SAP2_05170).
  Ascorbate => L-Ascorbate 6-phosphate. Protein N(pi)-phospho-L-histidine + Ascorbate <=> Protein histidine + L-Ascorbate 6-phosphate (R07671, EC 2.7.1.194). Catalysed by ascorbate PTS system EIIA or EIIAB component: SAP2_03770; ascorbate PTS system EIIB component: SAP2_03780; ascorbate PTS system EIIC component: ulaA (SAP2_03790).
  L-Ribulose 5-phosphate <=> D-Xylulose 5-phosphate (R05850, EC 5.1.3.4). Catalysed by L-ribulose-5-phosphate 4-epimerase: araD2 (SAP2_03290).
  UDP-glucuronate <=> UDP-D-galacturonate (R01385, EC 5.1.3.6). Catalysed by UDP-glucuronate 4-epimerase: SAP2_10430.
  D-Glucuronolactone <=> D-Glucarate. D-Glucuronolactone + NAD+ + 2 H2O <=> D-Glucarate + NADH + H+ (R02957, EC 1.2.1.3). Catalysed by aldehyde dehydrogenase (NAD+): SAP2_02920, SAP2_08280.
  2,5-Dioxopentanoate <=> 2-Oxoglutarate. 2,5-Dioxopentanoate + NADP+ + H2O <=> 2-Oxoglutarate + NADPH + H+ (R00264, EC 1.2.1.3). Catalysed by aldehyde dehydrogenase (NAD+): SAP2_02920, SAP2_08280.
